Carbohydrate-active enzymes of one genome, by CAZy family (locus or protein name [GenBank protein]).
Glycoside Hydrolases (GH) in 13 proteins; GlycosylTransferases (GT) in 37 proteins; Carbohydrate Esterases (CE) in 1 proteins; Carbohydrate-Binding Modules (CBM) in 3 proteins

GH3 (1): RJ527_15355 (NagZ) [WND75400.1]
GH17 (1): RJ527_14980 [WND75328.1]
GH17+GT2 (1): RJ527_00090 [WND76155.1]
GH23 (2): RJ527_04485 [WND77007.1]; RJ527_16885 [WND75695.1]
GH73 (1): RJ527_08370 [WND77745.1]
GH102 (1): RJ527_07400 [WND77558.1]
GH103 (1): RJ527_16455 [WND75614.1]
GH191 (1): RJ527_15770 [WND75481.1]
GHnc (4): RJ527_03500 [WND76815.1]; RJ527_08890 [WND77847.1]; RJ527_07125 [WND77505.1]; RJ527_16460 [WND75615.1]
GT2 (10): RJ527_05610 [WND77221.1]; RJ527_12985 [WND74953.1]; RJ527_07965 [WND77668.1]; RJ527_08145 [WND77704.1]; RJ527_03550 [WND76825.1]; RJ527_15045 [WND75341.1]; RJ527_07765 [WND77628.1]; RJ527_08140 [WND77703.1]; RJ527_04445 [WND76999.1]; RJ527_12450 [WND74851.1]
GT4 (11): RJ527_02775 (fragment) [WND76674.1]; RJ527_19190 [WND76130.1]; RJ527_07695 [WND77614.1]; RJ527_18760 [WND78087.1]; RJ527_12455 (fragment) [WND74852.1]; RJ527_07750 [WND77625.1]; RJ527_09345 [WND77936.1]; RJ527_07720 [WND77619.1]; RJ527_12460 [WND78053.1]; RJ527_05600 [WND77219.1]; RJ527_08675 (fragment) [WND77804.1]
GT9 (2): RJ527_12445 [WND74850.1]; RJ527_08670 [WND77803.1]
GT19 (1): RJ527_17060 (LpxB) [WND75730.1]
GT28 (2): RJ527_12120 (MurG) [WND74787.1]; RJ527_02755 [WND76670.1]
GT30 (1): RJ527_09360 [WND77939.1]
GT41 (1): RJ527_13155 [WND74987.1]
GT51 (2): RJ527_06870 [WND77458.1]; RJ527_00915 [WND76316.1]
GT83 (2): RJ527_00885 [WND76310.1]; RJ527_00880 [WND76309.1]
GT119 (2): RJ527_11675 (RodA) [WND74700.1]; RJ527_12115 [WND74786.1]
GTnc (2): RJ527_12385 [WND74838.1]; RJ527_07845 (PseG) [WND77644.1]
CE11 (1): RJ527_12155 (LpxC) [WND74794.1]
CBM13 (1): RJ527_02220 [WND76569.1]
CBM50 (1): RJ527_00445 [WND76225.1]
CBM50+CBM50 (1): RJ527_15405 [WND75410.1]

This is Thalassospiraceae bacterium LMO-SO8.